Heparan sulfate biosynthesis in Promerops cafer

Class: Glycan metabolism. Proteins placed by automatic annotation (unreviewed entries).

Member: [heparan sulfate]-glucosamine N-sulfotransferase (EC 2.8.2.8). Genes: Ndst1 (PROCAF_R06023, A0A7K6Y1D7)
  alpha-D-glucosaminyl-[heparan sulfate](n) + 3'-phosphoadenylyl sulfate = N-sulfo-alpha-D-glucosaminyl-[heparan sulfate](n) + adenosine 3',5'-bisphosphate + 2 H(+) [RHEA:21980]
Member: protein xylosyltransferase (EC 2.4.2.26). Genes: Xylt1 (PROCAF_R09776, A0A7K6X5P5)
  L-seryl-[protein] + UDP-alpha-D-xylose = 3-O-(beta-D-xylosyl)-L-seryl-[protein] + UDP + H(+) [RHEA:50192]
Other members. Genes: Ndst3 (PROCAF_R09834, A0A7K6XC02), Ndst4 (PROCAF_R05483, A0A7K6XMH2), Ndst2 (PROCAF_R13553, A0A7K6XSJ8)
